23S rRNA modification in Cyclobacterium marinum DSM 745

Genome GCF_000222485.1 (Bacteroidota); 4 of 12 orthologous groups present.

- RlmF, 23S rRNA A1618 N6-methylase RlmF (COG3129; EC 2.1.1.181): CYCMA_RS19695 (WP_014021971.1, 316 aa)
  adenosine(1618) in 23S rRNA + S-adenosyl-L-methionine = N(6)-methyladenosine(1618) in 23S rRNA + S-adenosyl-L-homocysteine + H(+)
- RlmL, 23S rRNA G2445 N2-methylase RlmL (COG0116; EC 2.1.1.173): CYCMA_RS23665 (WP_014022757.1, 396 aa)
  guanosine(2445) in 23S rRNA + S-adenosyl-L-methionine = N(2)-methylguanosine(2445) in 23S rRNA + S-adenosyl-L-homocysteine + H(+)
- RlmN, 23S rRNA A2503 and tRNA A37 adenine C2-methylase RlmN (COG0820; EC 2.1.1.192): CYCMA_RS12425 (WP_014020547.1, 349 aa)
  (1) adenosine(2503) in 23S rRNA + 2 reduced [2Fe-2S]-[ferredoxin] + 2 S-adenosyl-L-methionine = 2-methyladenosine(2503) in 23S rRNA + 5'-deoxyadenosine + L-methionine + 2 oxidized [2Fe-2S]-[ferredoxin] + S-adenosyl-L-homocysteine. (2) adenosine(37) in tRNA + 2 reduced [2Fe-2S]-[ferredoxin] + 2 S-adenosyl-L-methionine = 2-methyladenosine(37) in tRNA + 5'-deoxyadenosine + L-methionine + 2 oxidized [2Fe-2S]-[ferredoxin] + S-adenosyl-L-homocysteine
- RluA, 23S rRNA- or tRNA-specific pseudouridine synthase RluA (COG0564; EC 5.4.99.28;EC 5.4.99.29): CYCMA_RS02465 (WP_014018575.1, 237 aa), CYCMA_RS04725 (WP_014019030.1, 243 aa), CYCMA_RS08335 (WP_014019737.1, 344 aa), CYCMA_RS20630 (WP_014022159.1, 241 aa)
  uridine(32) in tRNA = pseudouridine(32) in tRNA; uridine(746) in 23S rRNA = pseudouridine(746) in 23S rRNA
Not found in this genome: RlmE (COG0293), RlmH (COG1576), RlmJ (COG2961), RlmK (COG1092), RlmM (COG2933), RlhA (COG0826), MrnC (COG1939), YhaM (COG3481)
